Photobacterium_sp__A22_bc66__testmultiplegenomes_RAST_fbamodel_SEED_model (TheMEMOLab/SalmonMicrobialGenomeAtlas_SMGA): genome-scale metabolic model of Photobacterium sp.
File Photobacterium_sp._A22_bc66__testmultiplegenomes.RAST.fbamodel.sbml in the GitHub repository TheMEMOLab/SalmonMicrobialGenomeAtlas_SMGA.

The model has 1508 reactions, 1428 metabolites and 1298 genes. Metabolites by compartment: cytosol_0 1154, extracellular_0 274.
The model file names no subsystems; reactions are grouped by the subsystem or pathway that their identifiers have in BiGG, VMH, KEGG or MetaCyc, so a group may be only a fragment of its pathway.

Subsystems (reactions, genes):
- Reactions with no subsystem: 339, 302
- Transport: 165, 264
- Exchange and demand reactions: 140, 0
- Purine metabolism: 87, 90
- Pyrimidine metabolism: 71, 46
- Fatty acid biosynthesis: 35, 29
- Glycine, serine and threonine metabolism: 29, 48
- Arginine and proline metabolism: 27, 44
- Porphyrin and chlorophyll metabolism: 25, 21
- Alanine, aspartate and glutamate metabolism: 22, 43
- Glycolysis / Gluconeogenesis: 20, 43
- Phenylalanine, tyrosine and tryptophan biosynthesis: 20, 20
- Lipopolysaccharide biosynthesis: 20, 21
- Cysteine and methionine metabolism: 19, 20
- Ubiquinone and other terpenoid-quinone biosynthesis: 18, 26
- Pentose phosphate pathway: 17, 25
- Nicotinate and nicotinamide metabolism: 17, 25
- Valine, leucine and isoleucine degradation: 16, 18
- Histidine metabolism: 15, 20
- Fatty acid elongation: 14, 13
- Pantothenate and CoA biosynthesis: 14, 11
- Folate biosynthesis: 13, 14
- Amino sugar and nucleotide sugar metabolism: 13, 22
- Lysine biosynthesis: 13, 10
- Fatty Acid Degradation: 12, 14
- Glyoxylate and dicarboxylate metabolism: 12, 24
- Galactose metabolism: 12, 19
- Propanoate metabolism: 12, 21
- Vitamin B6 metabolism: 12, 12
- Citrate cycle (TCA cycle): 11, 12
- Pyruvate metabolism: 11, 20
- Valine, leucine and isoleucine biosynthesis: 11, 13
- Terpenoid backbone biosynthesis: 11, 9
- Thiamine metabolism: 10, 10
- Riboflavin metabolism: 9, 9
- Starch and sucrose metabolism: 9, 9
- Pentose and glucuronate interconversions: 9, 9
- One carbon pool by folate: 9, 8
- Fructose and mannose metabolism: 8, 11
- biotin biosynthesis I: 8, 15
- Nitrogen metabolism: 7, 14
- Peptidoglycan biosynthesis: 7, 6
- Methane metabolism: 6, 10
- Phenylalanine metabolism: 6, 19
- Glycerophospholipid metabolism: 6, 7
- Biotin metabolism: 6, 5
- Glutathione metabolism: 6, 13
- Inositol phosphate metabolism: 6, 9
- Streptomycin biosynthesis: 6, 3
- molybdenum cofactor biosynthesis: 6, 9
- Glycerolipid metabolism: 5, 15
- superpathway of chorismate metabolism: 5, 5
- Lysine degradation: 4, 5
- Carbon fixation in photosynthetic organisms: 3, 4
- Sulfur metabolism: 3, 8
- beta-Alanine metabolism: 3, 8
- Tyrosine metabolism: 3, 3
- Benzoate degradation: 3, 5
- D-Glutamine and D-glutamate metabolism: 3, 3
- glycerol-3-phosphate to cytochrome bo oxidase electron transfer: 2, 5
- Taurine and hypotaurine metabolism: 2, 3
- Carbon fixation pathways in prokaryotes: 2, 7
- Butanoate metabolism: 2, 11
- aerobic respiration I (cytochrome c): 2, 15
- 2-deoxy-D-glucose 6-phosphate degradation: 2, 2
- Lipoic acid metabolism: 2, 2
- Tryptophan metabolism: 2, 2
- Lipid A-core biosynthesis (E. coli K-12): 2, 3
- adenosylcobalamin biosynthesis II (aerobic): 2, 4
- D-Alanine metabolism: 2, 5
- Synthesis and degradation of ketone bodies: 2, 3
- long-chain fatty acid activation: 2, 7
- thiazole biosynthesis II (aerobic bacteria): 2, 2
- bis(guanylyl molybdenum cofactor) biosynthesis: 2, 1
- (aminomethyl)phosphonate degradation: 1, 3
- mixed acid fermentation: 1, 4
- glycerol degradation I: 1, 1
- superoxide radicals degradation: 1, 1
- ATP biosynthesis: 1, 18
- superpathway of methylglyoxal degradation: 1, 1
- sedoheptulose bisphosphate bypass: 1, 1
- pentose phosphate pathway (oxidative branch) I: 1, 1
- methanogenesis from H2 and CO2: 1, 2
- Biosynthesis of siderophore group nonribosomal peptides: 1, 4
- S-adenosyl-L-methionine cycle I: 1, 1
- superpathway of (Kdo)2-lipid A biosynthesis: 1, 1
- sporopollenin precursors biosynthesis: 1, 1
- Cyanoamino acid metabolism: 1, 1
- L-lysine biosynthesis I: 1, 1
- superpathway of phospholipid biosynthesis I (bacteria): 1, 1
- Butirosin and neomycin biosynthesis: 1, 1
- rubber biosynthesis: 1, 1
- glycerol degradation V: 1, 4
- formaldehyde oxidation II (glutathione-dependent): 1, 2
- heterolactic fermentation: 1, 1
- Geraniol degradation: 1, 1
- acetoin degradation: 1, 2
- Biosynthesis of unsaturated fatty acids: 1, 1
- ophiobolin F biosynthesis: 1, 1
- enterobacterial common antigen biosynthesis: 1, 3
- phenylmercury acetate degradation: 1, 1
- Selenocompound metabolism: 1, 2
- L-valine degradation I: 1, 1
- superpathway of histidine, purine, and pyrimidine biosynthesis: 1, 1
- 9-decynoate biosynthesis: 1, 4
- muropeptide degradation: 1, 1
- superpathway of purine nucleotides de novo biosynthesis II: 1, 1
- beta-alanine biosynthesis II: 1, 2
- thiamine diphosphate biosynthesis I (E. coli): 1, 2
- base-degraded thiamine salvage: 1, 1
- L-lysine degradation VII: 1, 0
- cytidylyl molybdenum cofactor biosynthesis: 1, 2
- prenylated FMNH2 biosynthesis: 1, 1
- biotin biosynthesis II: 1, 1
- thiazole biosynthesis I (facultative anaerobic bacteria): 1, 1
- guanylyl molybdenum cofactor biosynthesis: 1, 1
- pyruvate fermentation to acetate and lactate I: 1, 5
- S-methyl-5'-thioadenosine degradation III: 1, 1
- bis(tungstenpterin) cofactor biosynthesis: 1, 3
- methylerythritol phosphate pathway I: 1, 1
- lipoate biosynthesis and incorporation III (Bacillus): 1, 1
- glycogen degradation I: 1, 2
- iron reduction and absorption: 1, 0

Biomass reaction GramNegativeBiomass auto biomass: 0.375389 L-Leucine + 0.241799 L-Isoleucine + 0.00280616 Siroheme + 0.00280616 Fe2+ + 0.00280616 5-Methyltetrahydrofolate + RNA transcription + 0.00280616 BIOT + 0.00280616 Cu2+ + 0.00280616 GSH + 0.00280616 FAD + 0.00280616 UDP-N-acetylglucosamine + 0.0311453 Phosphatidylglycerol dioctadecanoyl + 0.00280616 10-Formyltetrahydrofolate + 0.427934 L-Alanine + 0.00280616 Co2+ + 0.184355 L-Proline + 0.00280616 FMN + 0.135407 GTP + 0.00280616 ACP + Protein biosynthesis + 35.5403 H2O + 0.285438 L-Lysine + 0.00280616 Tetrahydrofolate + 0.00280616 Ubiquinone-8 + 0.0133304 dCTP + 0.00280616 Putrescine + 0.0187138 TTP + 0.0133304 dGTP + 0.00280616 Calomide + 0.00280616 Sulfate + 0.00280616 Mg + 0.219088 L-Glutamate + DNA replication + 0.120677 L-Tyrosine + 0.00280616 NAD + 0.00280616 Riboflavin + 0.50987 Glycine + 0.00280616 Mn2+ + 0.200831 L-Asparagine + 0.0250106 Peptidoglycan polymer (n subunits) + 40.1102 ATP + 0.00280616 2-Demethylmenaquinone 8 + 0.00280616 Zn2+ + 0.246697 L-Arginine + 0.0187138 dATP + 0.00280616 Cl- + 0.0908319 UTP + 0.00280616 Pyridoxal phosphate + 0.0311453 phosphatidylethanolamine dioctadecanoyl + 0.0841036 CTP + 0.211073 L-Threonine + 0.00280616 K+ + 0.00280616 S-Adenosyl-L-methionine + 0.0250106 Bactoprenyl diphosphate + 0.00280616 Heme + 0.00280616 Spermidine + 0.200831 L-Aspartate + 0.0761465 L-Cysteine + 0.0250106 core oligosaccharide lipid A + 0.00280616 CoA + 0.179456 L-Serine + 0.352233 L-Valine + 0.00280616 Ca2+ + 0.00280616 TPP + 0.0472019 L-Tryptophan + 0.00280616 fe3 + 0.00280616 Menaquinone 8 + 0.00280616 NADP + 0.154519 L-Phenylalanine + 0.0792636 L-Histidine + 0.127801 L-Methionine + 0.219088 L-Glutamine + 0.0311453 Stearoylcardiolipin (B. subtilis) => 40 ADP + 0.0250106 Peptidoglycan polymer (n-1 subunits) + 39.9972 Phosphate + Biomass + 0.00280616 Dimethylbenzimidazole + 0.00280616 apo-ACP + 0.00280616 Cobinamide + 0.484606 PPi + 40 H+